A KEGG organism pathway
Organism: Paracoccus saliphilus (Prokaryotes > Bacteria > Alphaproteobacteria > Paracoccus)
Derived from the reference map by orthology, which does not show that the pathway is active here.

Reactions
  Malonyl-CoA + Acyl-carrier protein => Malonyl-[acyl-carrier protein]. Malonyl-CoA + Acyl-carrier protein <=> CoA + Malonyl-[acyl-carrier protein] (R01626, EC 2.3.1.39). Catalysed by [acyl-carrier-protein] S-malonyltransferase: fabD (JHX88_12750).
  Apo-[acyl-carrier protein] => Acyl-carrier protein. CoA + Apo-[acyl-carrier protein] <=> Adenosine 3',5'-bisphosphate + Acyl-carrier protein (R01625, EC 2.7.8.7). Catalysed by holo-[acyl-carrier protein] synthase: JHX88_05785.

Other genes on the map
  JHX88_07290: acyl carrier protein [K02078]
  JHX88_12740: acyl carrier protein [K02078]

The pathway described above: Mycolic acid biosynthesis - Paracoccus saliphilus
KEGG pathway psap00074
Class: Metabolism > Lipid metabolism
